IMP biosynthesis via de novo pathway in Paenibacillus solani

Class: Purine metabolism. Proteins placed by automatic annotation (unreviewed entries).

Sub-pathway: IMP from 5-formamido-1-(5-phospho-D-ribosyl)imidazole-4-carboxamide
Step 1 of 1: IMP cyclohydrolase (EC 3.5.4.10); phosphoribosylaminoimidazolecarboxamide formyltransferase (EC 2.1.2.3). Genes: purH (AM231_00325, A0A0M1P0D6)
  IMP + H2O = 5-formamido-1-(5-phospho-D-ribosyl)imidazole-4-carboxamide [RHEA:18445]
  (6R)-10-formyltetrahydrofolate + 5-amino-1-(5-phospho-beta-D-ribosyl)imidazole-4-carboxamide = 5-formamido-1-(5-phospho-D-ribosyl)imidazole-4-carboxamide + (6S)-5,6,7,8-tetrahydrofolate [RHEA:22192]

Sub-pathway: N(1)-(5-phospho-D-ribosyl)glycinamide from 5-phospho-alpha-D-ribose 1-diphosphate
Step 1 of 2: amidophosphoribosyltransferase (EC 2.4.2.14). Genes: purF (AM231_00310, A0A0M1P011)
  5-phospho-beta-D-ribosylamine + L-glutamate + diphosphate = 5-phospho-alpha-D-ribose 1-diphosphate + L-glutamine + H2O [RHEA:14905]
Step 2 of 2: phosphoribosylamine--glycine ligase (EC 6.3.4.13). Genes: purD (AM231_00330, A0A0M1NZT5)
  5-phospho-beta-D-ribosylamine + glycine + ATP = N(1)-(5-phospho-beta-D-ribosyl)glycinamide + ADP + phosphate + H(+) [RHEA:17453]

Sub-pathway: N(2)-formyl-N(1)-(5-phospho-D-ribosyl)glycinamide from N(1)-(5-phospho-D-ribosyl)glycinamide (10-formyl THF route)
Step 1 of 1: phosphoribosylglycinamide formyltransferase 1 (EC 2.1.2.2). Genes: purN (AM231_00320, A0A0M1P0U3)
  N(1)-(5-phospho-beta-D-ribosyl)glycinamide + (6R)-10-formyltetrahydrofolate = N(2)-formyl-N(1)-(5-phospho-beta-D-ribosyl)glycinamide + (6S)-5,6,7,8-tetrahydrofolate + H(+) [RHEA:15053]

Sub-pathway: N(2)-formyl-N(1)-(5-phospho-D-ribosyl)glycinamide from N(1)-(5-phospho-D-ribosyl)glycinamide (formate route)
Step 1 of 1: phosphoribosylglycinamide formyltransferase 2 (EC 6.3.1.21). Genes: purT (AM231_11340, A0A0M1P5A7)
  N(1)-(5-phospho-beta-D-ribosyl)glycinamide + formate + ATP = N(2)-formyl-N(1)-(5-phospho-beta-D-ribosyl)glycinamide + ADP + phosphate + H(+) [RHEA:24829]

Sub-pathway: 5-amino-1-(5-phospho-D-ribosyl)imidazole from N(2)-formyl-N(1)-(5-phospho-D-ribosyl)glycinamide
Step 1 of 2: phosphoribosylformylglycinamidine synthase (EC 6.3.5.3). Genes: purL (AM231_00305, A0A0M1NZT1), purS (AM231_00295, A0A0M1P0T8)
  N(2)-formyl-N(1)-(5-phospho-beta-D-ribosyl)glycinamide + L-glutamine + ATP + H2O = 2-formamido-N(1)-(5-O-phospho-beta-D-ribosyl)acetamidine + L-glutamate + ADP + phosphate + H(+) [RHEA:17129]
Step 1 of 2: phosphoribosylformylglycinamidine synthase (EC 6.3.5.3); glutaminase (EC 3.5.1.2). Genes: purQ (AM231_00300, A0A0M1P0D0)
  N(2)-formyl-N(1)-(5-phospho-beta-D-ribosyl)glycinamide + L-glutamine + ATP + H2O = 2-formamido-N(1)-(5-O-phospho-beta-D-ribosyl)acetamidine + L-glutamate + ADP + phosphate + H(+) [RHEA:17129]
  L-glutamine + H2O = L-glutamate + NH4(+) [RHEA:15889]
Step 2 of 2: phosphoribosylformylglycinamidine cyclo-ligase (EC 6.3.3.1). Genes: purM (AM231_00315, A0A0M1NZP3)
  2-formamido-N(1)-(5-O-phospho-beta-D-ribosyl)acetamidine + ATP = 5-amino-1-(5-phospho-beta-D-ribosyl)imidazole + ADP + phosphate + H(+) [RHEA:23032]

Sub-pathway: 5-amino-1-(5-phospho-D-ribosyl)imidazole-4-carboxylate from 5-amino-1-(5-phospho-D-ribosyl)imidazole (N5-CAIR route)
Step 1 of 2: 5-(carboxyamino)imidazole ribonucleotide synthase (EC 6.3.4.18). Genes: purK (AM231_00280, A0A0M1NZS7)
  5-amino-1-(5-phospho-beta-D-ribosyl)imidazole + hydrogencarbonate + ATP = 5-carboxyamino-1-(5-phospho-D-ribosyl)imidazole + ADP + phosphate + 2 H(+) [RHEA:19317]
Step 2 of 2: 5-(carboxyamino)imidazole ribonucleotide mutase (EC 5.4.99.18). Genes: purE (AM231_00275, A0A0M1P0C6)
  5-carboxyamino-1-(5-phospho-D-ribosyl)imidazole + H(+) = 5-amino-1-(5-phospho-D-ribosyl)imidazole-4-carboxylate [RHEA:13193]

Sub-pathway: 5-amino-1-(5-phospho-D-ribosyl)imidazole-4-carboxamide from 5-amino-1-(5-phospho-D-ribosyl)imidazole-4-carboxylate
Step 1 of 2: phosphoribosylaminoimidazolesuccinocarboxamide synthase (EC 6.3.2.6). Genes: purC (AM231_00290, A0A0M1NZN8)
  5-amino-1-(5-phospho-D-ribosyl)imidazole-4-carboxylate + L-aspartate + ATP = (2S)-2-[5-amino-1-(5-phospho-beta-D-ribosyl)imidazole-4-carboxamido]succinate + ADP + phosphate + 2 H(+) [RHEA:22628]
Step 2 of 2: adenylosuccinate lyase (EC 4.3.2.2). Genes: AM231_00285 (A0A0M1P006)
  N(6)-(1,2-dicarboxyethyl)-AMP = fumarate + AMP [RHEA:16853]
  (2S)-2-[5-amino-1-(5-phospho-beta-D-ribosyl)imidazole-4-carboxamido]succinate = 5-amino-1-(5-phospho-beta-D-ribosyl)imidazole-4-carboxamide + fumarate [RHEA:23920]

Sub-pathway: formate from 10-formyl-5,6,7,8-tetrahydrofolate
Step 1 of 1: formyltetrahydrofolate deformylase (EC 3.5.1.10). Genes: purU (AM231_18940, A0A0M1NK55)
  (6R)-10-formyltetrahydrofolate + H2O = (6S)-5,6,7,8-tetrahydrofolate + formate + H(+) [RHEA:19833]
